One subsystem of EMBL GEMs Chlorobaculum parvum NCIB 8327, a genome-scale metabolic model of Chlorobaculum parvum NCIB 8327: 10 reactions and 10 genes.
The model file names no subsystems; reactions are grouped by the subsystem or pathway that their identifiers have in BiGG, VMH, KEGG or MetaCyc, so a group may be only a fragment of its pathway.

reaction | equation | compartment | EC | gene rule | PMID
Fumarase | Fumarate + H2O ⇌ L-Malate | cytosol | 4.2.1.2 | WP_012502105.1 | -
Malate dehydrogenase | L-Malate + NAD+ ⇌ H+ + NADH + Oxaloacetate | cytosol | 1.1.1.37 | WP_012502825.1 | -
Citrate synthase | Acetyl-CoA + H2O + Oxaloacetate → Citrate + CoA + H+ | cytosol | 2.3.3.3 | WP_012501625.1 | -
ATP-Citrate lyase | ATP + Citrate + CoA → Acetyl-CoA + ADP + Oxaloacetate + Phosphate | cytosol | 4.1.3.6 | WP_012502249.1 and WP_012502250.1 | -
Aconitase | Citrate ⇌ Isocitrate | cytosol | 4.2.1.3 | WP_012502670.1 | -
Aconitase (half-reaction B, Isocitrate hydro-lyase) | Cis-Aconitate + H2O ⇌ Isocitrate | cytosol | 4.2.1.3 | WP_012502670.1 | -
Isocitrate dehydrogenase (NADP) | Isocitrate + NADP+ ⇌ 2-Oxoglutarate + CO2 + NADPH | cytosol | 1.1.1.42 | WP_012502913.1 | -
2 oxoglutarate decarboxylase | 2-Oxoglutarate + H+ → CO2 + Succinic semialdehyde | cytosol | 4.1.1.71 | WP_012501621.1 | -
Aconitase (half-reaction A, Citrate hydro-lyase) | Citrate ⇌ Cis-Aconitate + H2O | cytosol | 4.2.1.3 | WP_012502670.1 | -
Succinyl-CoA synthetase (ADP-forming) | ATP + CoA + Succinate ⇌ ADP + Phosphate + Succinyl-CoA | cytosol | 6.2.1.5 | WP_012502728.1 and WP_012502990.1 | -

Subsystem: Citric Acid Cycle